Organism: Zea mays
Source: MapMan bin assignment (MapMan store resource 537)

Genes assigned to this bin (1):
- LOC100501347 (binding)

MapMan bin: Protein biosynthesis > ribosome biogenesis > large ribosomal subunit (LSU) > LSU processome > pre-60S ribosomal subunit nuclear export > NOC export complexes > component NOC3
Identifier: 17.1.2.2.2.1.3
Parent bin: Protein biosynthesis > ribosome biogenesis > large ribosomal subunit (LSU) > LSU processome > pre-60S ribosomal subunit nuclear export > NOC export complexes
